Glycolysis in Planctomyces SH-PL14

Genome GCF_001610835.1 (Planctomycetota); 11 of 18 orthologous groups present.

- Pgi, Glucose-6-phosphate isomerase (COG0166; EC 5.3.1.9): VT03_RS05110 (WP_075091992.1, 467 aa)
- PfkA, 6-phosphofructokinase, ATP- or PPi-dependent (COG0205; EC 2.7.1.11;EC 2.7.1.90): VT03_RS04890 (WP_075091954.1, 417 aa), VT03_RS08000 (WP_075096994.1, 424 aa)
- RbsK, 6-phosphofructokinase, ribokinase family (COG0524; EC 2.7.1.11): VT03_RS04010 (WP_075091802.1, 306 aa), VT03_RS11280 (WP_156514422.1, 345 aa), VT03_RS13940 (WP_082846197.1, 325 aa), VT03_RS18615 (WP_075094372.1, 363 aa), VT03_RS27960 (WP_082846588.1, 499 aa), VT03_RS32465 (WP_075096847.1, 360 aa)
- Fba, Fructose bisphosphate aldolase, class II (COG0191; EC 4.1.2.13): VT03_RS26750 (WP_075095842.1, 397 aa)
- Fba1, Fructose bisphosphate aldolase, class I (COG3588; EC 4.1.2.13): VT03_RS07670 (WP_075092447.1, 300 aa)
- TpiA, Triosephosphate isomerase (COG0149; EC 5.3.1.1): VT03_RS15755 (WP_075093854.1, 256 aa)
- GapA, Glyceraldehyde-3-phosphate dehydrogenase (COG0057; EC 1.2.1.12): VT03_RS29620 (WP_075096342.1, 341 aa)
- Pgk, 3-phosphoglycerate kinase (COG0126; EC 2.7.2.3): VT03_RS04840 (WP_075091944.1, 395 aa)
- ApgM, Phosphoglycerate mutase, BPG-independent, archaeal type (COG3635; EC 5.4.2.12): VT03_RS03840 (WP_075091773.1, 403 aa), VT03_RS25825 (WP_075095669.1, 401 aa)
- Eno, Enolase (COG0148; EC 4.2.1.11): VT03_RS07515 (WP_075092421.1, 423 aa)
- PykF, Pyruvate kinase (COG0469; EC 2.7.1.40): VT03_RS31605 (WP_075096698.1, 487 aa)
Not found in this genome: Glk (COG0837), Hxk (COG5026), OxdD (COG2140), Pfk2 (COG4809), FbaB (COG1830), GpmA (COG0588), GpmI (COG0696)
